Organism: Aquilegia oxysepala
Source: MapMan bin assignment (PLAZA 5.0)

Genes assigned to this bin (2):
- Aqoxy4G00575
- Aqoxy1G02267

MapMan bin: RNA biosynthesis > transcriptional regulation > transcription factor (VOZ)
Identifier: 15.5.34
Parent bin: RNA biosynthesis > transcriptional regulation
